# Vesicle trafficking > endocytic trafficking > Retromer-mediated protein recycling > regulatory factor (SNX1)

Organism: Selaginella moellendorffii
Source: MapMan bin assignment (PLAZA 5.0)

Genes assigned to this bin (1):
- SMO347G0437

Identifier: 22.4.2.2
Parent bin: Vesicle trafficking > endocytic trafficking > Retromer-mediated protein recycling
